Pathway: Mycolic acid biosynthesis - Polaromonas vacuolata
KEGG pathway pvac00074
Organism: Polaromonas vacuolata (Prokaryotes > Bacteria > Betaproteobacteria > Polaromonas)
The steps and any description are KEGG's general ones. This genome's genes are matched to them by orthology.
Class: Metabolism > Lipid metabolism

[Reactions]
Malonyl-CoA + Acyl-carrier protein => Malonyl-[acyl-carrier protein]. Malonyl-CoA + Acyl-carrier protein <=> CoA + Malonyl-[acyl-carrier protein] (R01626, EC 2.3.1.39). Catalysed by [acyl-carrier-protein] S-malonyltransferase: fabD (HC248_00783).
Apo-[acyl-carrier protein] => Acyl-carrier protein. CoA + Apo-[acyl-carrier protein] <=> Adenosine 3',5'-bisphosphate + Acyl-carrier protein (R01625, EC 2.7.8.7). Catalysed by holo-[acyl-carrier protein] synthase: acpS (HC248_00799).

[Other genes on the map]
acpP (HC248_00785): Acyl carrier protein [K02078]
acpM (HC248_03460): Meromycolate extension acyl carrier protein [K02078]
